# Riboflavin metabolism - Mesomycoplasma ovipneumoniae
KEGG pathway moe00740
Organism: Mesomycoplasma ovipneumoniae (Prokaryotes > Bacteria > Mycoplasmatota > Mesomycoplasma)
Projected from a reference pathway through KEGG orthologs, so not all of it need apply to this organism.
Class: Metabolism > Metabolism of cofactors and vitamins

## Reactions
5-Amino-6-(5'-phospho-D-ribitylamino)uracil => 5-Amino-6-(1-D-ribitylamino)uracil. 5-Amino-6-(5'-phospho-D-ribitylamino)uracil + H2O <=> 5-Amino-6-(1-D-ribitylamino)uracil + Orthophosphate (R07280, EC 3.1.3.104). Catalysed by 5-amino-6-(5-phospho-D-ribitylamino)uracil phosphatase: ywpJ (NCTC10151_00369).
Riboflavin => FMN. ATP + Riboflavin <=> ADP + FMN (R00549, EC 2.7.1.26). Catalysed by riboflavin kinase / FMN adenylyltransferase: ribF (NCTC10151_00613).
FMN => FAD. ATP + FMN <=> Diphosphate + FAD (R00161, EC 2.7.7.2). Catalysed by riboflavin kinase / FMN adenylyltransferase: ribF.

## Compounds on the reference map, across all species
FAD; GTP; FMN; D-Ribulose 5-phosphate; Dimethylallyl diphosphate; Riboflavin; Ribitol; Reduced riboflavin; 5-Amino-6-(5'-phosphoribosylamino)uracil; 2,5-Diamino-6-(5-phospho-D-ribosylamino)pyrimidin-4(3H)-one; FADH2; Prenol; Lumichrome; Reduced FMN; Dimethylbenzimidazole; 6,7-Dimethyl-8-(D-ribityl)lumazine; 5-Amino-6-(5'-phospho-D-ribitylamino)uracil; 5-Amino-6-(1-D-ribitylamino)uracil; 7-Hydroxy-6-methyl-8-ribityllumazine; L-3,4-Dihydroxybutan-2-one 4-phosphate; 2-Amino-5-formylamino-6-(5-phospho-D-ribosylamino)pyrimidin-4(3H)-one; 2,5-Diamino-6-(5-phospho-D-ribitylamino)pyrimidin-4(3H)-one; Dimethylallyl phosphate; Prenylated FMNH2

## Related pathways
Pentose phosphate pathway; Pentose and glucuronate interconversions; Purine metabolism
